Path2Models BMID000000140310: Reactions with no subsystem (part 3 of 6)
Organism: Herpetosiphon aurantiacus (strain ATCC 23779 / DSM 785)
763 reactions and 608 genes.

247. MNXR64056_i, EC 1.1.1.100
   H(+) + a cis,cis-delta7,25-3-oxo-C44:2-[acp] + NADPH <-> a cis,cis-delta7,25-3-hydroxyC44:2-[acp] + NADP(+)  (intracellular)
   Genes: MetaCyc_GHYA_760_MONOMER

248. MNXR62742_i, EC 1.1.1.100
   H(+) + NADPH + a 3-oxo-docosapentaenoyl [acp] <-> NADP(+) + 3R-hydroxy-docosapentaenoyl [acp]  (intracellular)

249. MNXR20969_i, EC 1.1.1.100
   H(+) + a 3-oxo-cis-Δ9-hexadecenoyl-[acp] + NADPH <-> a 3R-hydroxy cis Δ9-hexadecenoyl-[acp] + NADP(+)  (intracellular)

250. MNXR20970_i, EC 4.2.1.59
   a 3R-hydroxy cis Δ9-hexadecenoyl-[acp] <-> a trans-Δ3-cis-Δ9-hexadecenoyl-[acp] + H2O  (intracellular)

251. MNXR20971_i, EC 1.3.1.10
   H(+) + a trans-Δ3-cis-Δ9-hexadecenoyl-[acp] + NADPH <-> NADP(+) + a palmitoleoyl-[acp]  (intracellular)

252. MNXR37888_i, EC 3.1.2.14
   H2O + a palmitoleoyl-[acp] <-> H(+) + holo-[acyl-carrier protein] + palmitoleate  (intracellular)
   Genes: MetaCyc_GHYA_1914_MONOMER or MetaCyc_GHYA_2445_MONOMER or MetaCyc_GHYA_4016_MONOMER

253. MNXR37880_i, EC 2.3.1.41
   CO(2) + a 3-oxo-hexanoyl-[acp] + holo-[acyl-carrier protein] <-> a butyryl-[acp] + a malonyl-[acp]  (intracellular)
   Genes: MetaCyc_GHYA_375_MONOMER or MetaCyc_GHYA_756_MONOMER

254. MNXR63792_i, EC 2.3.1.41
   H(+) + a butyryl-[acp] + malonyl-CoA <-> CoA + CO(2) + a 3-oxo-hexanoyl-[acp]  (intracellular)
   Genes: MetaCyc_GHYA_880_MONOMER or MetaCyc_GHYA_1611_MONOMER or MetaCyc_GHYA_1889_MONOMER or MetaCyc_GHYA_1902_MONOMER or MetaCyc_GHYA_2398_MONOMER or MetaCyc_GHYA_2440_MONOMER or MetaCyc_GHYA_2444_MONOMER or MetaCyc_GHYA_4001_MONOMER or MetaCyc_GHYA_4002_MONOMER or MetaCyc_GHYA_4003_MONOMER or MetaCyc_GHYA_4004_MONOMER or MetaCyc_GHYA_4005_MONOMER or MetaCyc_GHYA_4006_MONOMER or MetaCyc_GHYA_4007_MONOMER or MetaCyc_GHYA_4008_MONOMER or MetaCyc_GHYA_4009_MONOMER or MetaCyc_GHYA_4972_MONOMER or MetaCyc_GHYA_375_MONOMER or MetaCyc_GHYA_756_MONOMER

255. MNXR23864_i, EC 1.1.1.100
   H(+) + NADPH + a 3-oxo-hexanoyl-[acp] <-> an (R)-3-hydroxyhexanoyl-[acp] + NADP(+)  (intracellular)

256. MNXR23865_i, EC 4.2.1.59
   H2O + a trans hex-2-enoyl-[acp] <-> an (R)-3-hydroxyhexanoyl-[acp]  (intracellular)

257. MNXR64086_i, EC 1.1.1.100
   H(+) + a cis-delta17-3-oxo-C36:1-[acp] + NADPH <-> a cis-delta17-3-hydroxyC36:1-[acp] + NADP(+)  (intracellular)

258. MNXR62701_i
   H(+) + NADPH + selenodiglutathione(2-) <-> H(+) + NADP(+) + glutathione + glutathioselenol(1-)  (intracellular)

259. MNXR62703_i
   H(+) + NADPH + glutathioselenol(1-) <-> NADP(+) + glutathione + hydrogen selenide  (intracellular)

260. MNXR62674_i, EC 1.8.4.9
   3 H(+) + selenous acid + AMP + glutathione disulfide(2-) <-> 2 H(+) + adenosine 5'-phosphoselenate + 2 glutathione  (intracellular)

261. MNXR23659_i, EC 2.3.2.2
   hypoglycin A + glutathione <-> hypoglycin B + L-cysteinylglycine  (intracellular)
   Genes: MetaCyc_GHYA_1115_MONOMER

262. MNXR62733_i, EC 1.1.1.100
   H(+) + NADPH + 3-oxo-eicosatrienoyl-CoA <-> NADP(+) + 3-hydroxy-eicosatrienoyl-CoA  (intracellular)
   Genes: MetaCyc_GHYA_760_MONOMER

263. MNXR23861_i, EC 1.1.1.100
   H(+) + NADPH + an acetoacetyl-[acp] <-> NADP(+) + a (R)-3-hydroxybutanoyl-[acp]  (intracellular)
   Genes: MetaCyc_GHYA_760_MONOMER

264. MNXR20006_i, EC 4.2.1.59
   H2O + a crotonyl-[acp] <-> a (R)-3-hydroxybutanoyl-[acp]  (intracellular)

265. MNXR62989_i, EC 1.1.1.100
   H(+) + NADPH + 3-oxo-docosapentaenoyl-CoA <-> NADP(+) + 3-hydroxy-docosapentaenoyl-CoA  (intracellular)
   Genes: MetaCyc_GHYA_760_MONOMER

266. MNXR9994_i, EC 1.1.1.201
   H(+) + 3alpha,12alpha-dihydroxy-7-oxo-5beta-cholanate + NADPH <-> 7-epicholate + NADP(+)  (intracellular)

267. 12beta-hydroxysteroid:NADP+ 12-oxidoreductase, EC 1.1.1.238
   H(+) + 3alpha,7alpha-dihydroxy-12-oxo-5beta-cholanate + NADPH <-> 3alpha,7alpha,12beta-trihydroxy-5beta-cholanate + NADP(+)  (intracellular)

268. 3alpha,7alpha,12alpha-trihydroxy-5beta-cholanate:NADP+ 12-oxidoreductase, EC 1.1.1.176
   H(+) + 3alpha,7alpha-dihydroxy-12-oxo-5beta-cholanate + NADPH <-> cholate + NADP(+)  (intracellular)

269. MNXR21502_i, EC 1.1.1.-
   H(+) + NADH(2-) + 3-dehydrocholate <-> cholate + NAD(+)  (intracellular)

270. 3alpha,7alpha,12alpha-Trihydroxy-5beta-cholanate:NAD+ 7-oxidoreductase, EC 1.1.1.159
   H(+) + NADH(2-) + 3alpha,12alpha-dihydroxy-7-oxo-5beta-cholanate <-> cholate + NAD(+)  (intracellular)
   Genes: MetaCyc_GHYA_2642_MONOMER

271. Dihydrolipoamide:NAD+ oxidoreductase, EC 1.8.1.4
   H(+) + NADH(2-) + lipoamide <-> (R)-dihydrolipoamide + NAD(+)  (intracellular)
   Genes: MetaCyc_GHYA_4568_MONOMER

272. MNXR20704_i, EC 1.2.1.3
   H2O + octanal + NAD(+) <-> 2 H(+) + NADH(2-) + octanoate  (intracellular)
   Genes: MetaCyc_GHYA_1181_MONOMER or MetaCyc_GHYA_2532_MONOMER or MetaCyc_GHYA_2552_MONOMER or MetaCyc_GHYA_3830_MONOMER or MetaCyc_GHYA_3836_MONOMER or MetaCyc_GHYA_3909_MONOMER

273. L-Histidinol:NAD+ oxidoreductase, EC 1.1.1.23
   3 H(+) + 2 NADH(2-) + L-histidine zwitterion <-> L-histidinol(1+) + H2O + 2 NAD(+)  (intracellular)
   Genes: MetaCyc_GHYA_2042_MONOMER

274. MNXR26379_i, EC 1.17.1.4
   2 H(+) + NADH(2-) + urate <-> 9H-xanthine + H2O + NAD(+)  (intracellular)

275. (S)-3-methyl-2-oxopentanoate:NAD+ 2-oxidoreductase (CoA-methylbutanoylating), EC 1.2.1.-, 1.2.1.25
   CoA + (S)-3-methyl-2-oxovalerate + NAD(+) <-> NADH(2-) + CO(2) + 2-methylbutanoyl-CoA  (intracellular)
   Genes: MetaCyc_GHYA_2619_MONOMER

276. MNXR37192_i, EC 2.3.1.168
   2-methylbutanoyl-CoA + an [apo BCAA dehydrogenase E2 protein] N6-dihydrolipoyl-L-lysine <-> [lipoamide acyltransferase] N6-S-[2-methylbutanoyl]dihydrolipoyl-L-lysine + CoA  (intracellular)

277. MNXR20554_i, EC 1.2.4.4
   (S)-3-methyl-2-oxovalerate + an [apo BCAA dehydrogenase E2 protein] N6-lipoyl-L-lysine <-> [lipoamide acyltransferase] N6-S-[2-methylbutanoyl]dihydrolipoyl-L-lysine + CO(2)  (intracellular)
   Genes: MetaCyc_GHYA_2619_MONOMER

278. MNXR64033_i, EC 2.3.1.41
   a cis-delta7-C26:1-[acp] + a malonyl-[acp] <-> a cis-delta9-3-oxo-C28:1-[acp] + CO(2) + holo-[acyl-carrier protein]  (intracellular)
   Genes: MetaCyc_GHYA_375_MONOMER or MetaCyc_GHYA_756_MONOMER

279. MNXR37413_i, EC 2.3.1.41
   a 3-oxo-pimelyl-[acp] methyl ester + CO(2) + holo-[acyl-carrier protein] <-> a glutaryl-[acp] methyl ester + a malonyl-[acp]  (intracellular)
   Genes: MetaCyc_GHYA_375_MONOMER or MetaCyc_GHYA_756_MONOMER

280. MNXR64084_i, EC 2.3.1.41
   a cis-delta15-C34:1-[acp] + a malonyl-[acp] <-> a cis-delta17-3-oxo-C36:1-[acp] + CO(2) + holo-[acyl-carrier protein]  (intracellular)
   Genes: MetaCyc_GHYA_375_MONOMER or MetaCyc_GHYA_756_MONOMER

281. MNXR36837_i, EC 2.3.1.41
   CO(2) + a 3-oxoacyl-[acp] + holo-[acyl-carrier protein] <-> a 2,3,4-saturated fatty acyl-[acp] + a malonyl-[acp]  (intracellular)
   Genes: MetaCyc_GHYA_21_MONOMER or MetaCyc_GHYA_375_MONOMER or MetaCyc_GHYA_756_MONOMER

282. MNXR20330_i, EC 1.3.1.9
   H(+) + NADH(2-) + a trans-2-enoyl-[acyl-carrier protein] <-> a 2,3,4-saturated fatty acyl-[acp] + NAD(+)  (intracellular)

283. MNXR20331_i, EC 1.3.1.10
   H(+) + a trans-2-enoyl-[acyl-carrier protein] + NADPH <-> NADP(+) + a 2,3,4-saturated fatty acyl-[acp]  (intracellular)

284. MNXR62581_i, EC 1.6.5.2
   H(+) + plastoquinone-9 + NADPH <-> plastoquinol-9 + NADP(+)  (intracellular)
   Genes: MetaCyc_GHYA_2715_MONOMER

285. MNXR26753_i, EC 1.10.3.9
   2 plastoquinol-9 + dioxygen <-> 2 plastoquinone-9 + 2 H2O + 4 hnu  (intracellular)
   Genes: MetaCyc_GHYA_3111_MONOMER or MetaCyc_GHYA_5049_MONOMER

286. Plastoquinol:oxidized-plastocyanin oxidoreductase, EC 1.10.9.1, 1.10.99.1
   2 H(+) + plastoquinol-9 + 2 an oxidized plastocyanin <-> 4 H(+) + plastoquinone-9 + 2 a reduced plastocyanin  (intracellular)

287. plastocyanin:ferredoxin oxidoreductase (light-dependent), EC 1.97.1.12
   reduced ferredoxin + an oxidized plastocyanin <-> oxidized ferredoxin + hnu + a reduced plastocyanin  (intracellular)

288. MNXR61480_i, EC 1.2.7.3
   CO(2) + 2 reduced ferredoxin + succinyl-CoA <-> CoA + 2 oxidized ferredoxin + 2-oxoglutarate  (intracellular)
   Genes: MetaCyc_GHYA_38_MONOMER

289. MNXR3069_i, EC 1.1.1.42
   D-threo-isocitrate(3-) + NADP(+) <-> CO(2) + 2-oxoglutarate + NADPH  (intracellular)
   Genes: MetaCyc_GHYA_136_MONOMER or MetaCyc_GHYA_1473_MONOMER or MetaCyc_GHYA_1475_MONOMER

290. MNXR3068_i, EC 1.1.1.286, 1.1.1.41
   D-threo-isocitrate(3-) + NAD(+) <-> NADH(2-) + CO(2) + 2-oxoglutarate  (intracellular)
   Genes: MetaCyc_GHYA_136_MONOMER or MetaCyc_GHYA_1473_MONOMER or MetaCyc_GHYA_1475_MONOMER

291. MNXR22886_i, EC 4.1.1.72
   H(+) + 3-methyl-2-oxobutanoate <-> CO(2) + isobutyraldehyde  (intracellular)
   Genes: MetaCyc_GHYA_4504_MONOMER

292. MNXR22890_i, EC 1.1.1.1
   H(+) + NADH(2-) + isobutyraldehyde <-> isobutanol + NAD(+)  (intracellular)
   Genes: MetaCyc_GHYA_341_MONOMER or MetaCyc_GHYA_726_MONOMER or MetaCyc_GHYA_1525_MONOMER or MetaCyc_GHYA_1526_MONOMER or MetaCyc_GHYA_1553_MONOMER or MetaCyc_GHYA_1753_MONOMER or MetaCyc_GHYA_2911_MONOMER or MetaCyc_GHYA_2983_MONOMER or MetaCyc_GHYA_3936_MONOMER or MetaCyc_GHYA_3947_MONOMER

293. MNXR61443_i, EC 1.1.1.178
   H(+) + NADH(2-) + 2-methylacetoacetyl-CoA(4-) <-> 2-methyl-3-hydroxybutyryl-CoA + NAD(+)  (intracellular)
   Genes: MetaCyc_GHYA_4441_MONOMER

294. MNXR64201_i, EC 4.2.1.17
   H2O + 2-methylbut-2-enoyl-CoA <-> 2-methyl-3-hydroxybutyryl-CoA  (intracellular)
   Genes: MetaCyc_GHYA_853_MONOMER or MetaCyc_GHYA_867_MONOMER or MetaCyc_GHYA_1224_MONOMER or MetaCyc_GHYA_4288_MONOMER

295. MNXR23954_i, EC 1.3.1.9
   H(+) + NADH(2-) + a trans hexadecenoyl-[acp] <-> a palmitoyl-[acp] + NAD(+)  (intracellular)

296. MNXR37887_i, EC 3.1.2.14
   H2O + a palmitoyl-[acp] <-> H(+) + palmitate + holo-[acyl-carrier protein]  (intracellular)
   Genes: MetaCyc_GHYA_1914_MONOMER or MetaCyc_GHYA_2445_MONOMER or MetaCyc_GHYA_4016_MONOMER

297. MNXR64009_i, EC 2.3.1.41
   a cis-delta17-C36:1-[acp] + a malonyl-[acp] <-> a cis-delta19-3-oxo-C38:1-[acp] + CO(2) + holo-[acyl-carrier protein]  (intracellular)
   Genes: MetaCyc_GHYA_375_MONOMER or MetaCyc_GHYA_756_MONOMER

298. MNXR64020_i, EC 2.3.1.41
   a cis-delta11-3-oxo-C30:1-[acp] + CO(2) + holo-[acyl-carrier protein] <-> a cis-delta9-C28:1-[acp] + a malonyl-[acp]  (intracellular)
   Genes: MetaCyc_GHYA_375_MONOMER or MetaCyc_GHYA_756_MONOMER

299. MNXR64045_i, EC 2.3.1.41
   a cis-delta5-C24:1-[acp] + a malonyl-[acp] <-> a cis-delta7-3-oxo-C26:1-[acp] + CO(2) + holo-[acyl-carrier protein]  (intracellular)
   Genes: MetaCyc_GHYA_375_MONOMER or MetaCyc_GHYA_756_MONOMER

300. MNXR37885_i, EC 2.3.1.41
   CO(2) + a 3-oxo-palmitoyl-[acp] + holo-[acyl-carrier protein] <-> a myristoyl-[acp] + a malonyl-[acp]  (intracellular)

301. MNXR63797_i, EC 2.3.1.41
   H(+) + a myristoyl-[acp] + malonyl-CoA <-> CoA + CO(2) + a 3-oxo-palmitoyl-[acp]  (intracellular)
   Genes: MetaCyc_GHYA_880_MONOMER or MetaCyc_GHYA_1611_MONOMER or MetaCyc_GHYA_1889_MONOMER or MetaCyc_GHYA_1902_MONOMER or MetaCyc_GHYA_2398_MONOMER or MetaCyc_GHYA_2440_MONOMER or MetaCyc_GHYA_2444_MONOMER or MetaCyc_GHYA_4001_MONOMER or MetaCyc_GHYA_4002_MONOMER or MetaCyc_GHYA_4003_MONOMER or MetaCyc_GHYA_4004_MONOMER or MetaCyc_GHYA_4005_MONOMER or MetaCyc_GHYA_4006_MONOMER or MetaCyc_GHYA_4007_MONOMER or MetaCyc_GHYA_4008_MONOMER or MetaCyc_GHYA_4009_MONOMER or MetaCyc_GHYA_4972_MONOMER or MetaCyc_GHYA_375_MONOMER or MetaCyc_GHYA_756_MONOMER

302. MNXR64034_i, EC 2.3.1.41
   a cis-delta11-C30:1-[acp] + a malonyl-[acp] <-> a cis-delta13-3-oxo-C32:1-[acp] + CO(2) + holo-[acyl-carrier protein]  (intracellular)
   Genes: MetaCyc_GHYA_375_MONOMER or MetaCyc_GHYA_756_MONOMER

303. MNXR64047_i, EC 2.3.1.41
   a cis-delta13-C32:1-[acp] + a malonyl-[acp] <-> a cis-delta15-3-oxo-C34:1-[acp] + CO(2) + holo-[acyl-carrier protein]  (intracellular)
   Genes: MetaCyc_GHYA_375_MONOMER or MetaCyc_GHYA_756_MONOMER

304. MNXR64038_i, EC 2.3.1.41
   a cis-docos-3-enoyl-[acp] + a malonyl-[acp] <-> a cis-delta5-3-oxo-C24:1-[acp] + CO(2) + holo-[acyl-carrier protein]  (intracellular)
   Genes: MetaCyc_GHYA_375_MONOMER or MetaCyc_GHYA_756_MONOMER

305. MNXR61508_i, EC 2.3.1.41
   CO(2) + a 3-oxoacyl-[acp] + holo-[acyl-carrier protein] <-> a malonyl-[acp] + acyl-[acyl-carrier protein]  (intracellular)
   Genes: MetaCyc_GHYA_880_MONOMER or MetaCyc_GHYA_1611_MONOMER or MetaCyc_GHYA_1889_MONOMER or MetaCyc_GHYA_1902_MONOMER or MetaCyc_GHYA_2398_MONOMER or MetaCyc_GHYA_2440_MONOMER or MetaCyc_GHYA_2444_MONOMER or MetaCyc_GHYA_4001_MONOMER or MetaCyc_GHYA_4002_MONOMER or MetaCyc_GHYA_4003_MONOMER or MetaCyc_GHYA_4004_MONOMER or MetaCyc_GHYA_4005_MONOMER or MetaCyc_GHYA_4006_MONOMER or MetaCyc_GHYA_4007_MONOMER or MetaCyc_GHYA_4008_MONOMER or MetaCyc_GHYA_4009_MONOMER or MetaCyc_GHYA_4972_MONOMER or MetaCyc_GHYA_375_MONOMER or MetaCyc_GHYA_756_MONOMER

306. MNXR47463_i, EC 2.3.1.41
   CO(2) + an acetoacetyl-[acp] + holo-[acyl-carrier protein] <-> acetyl-[acyl-carrier protein] + a malonyl-[acp]  (intracellular)
   Genes: MetaCyc_GHYA_21_MONOMER or MetaCyc_GHYA_880_MONOMER or MetaCyc_GHYA_1611_MONOMER or MetaCyc_GHYA_1889_MONOMER or MetaCyc_GHYA_1902_MONOMER or MetaCyc_GHYA_2398_MONOMER or MetaCyc_GHYA_2440_MONOMER or MetaCyc_GHYA_2444_MONOMER or MetaCyc_GHYA_4001_MONOMER or MetaCyc_GHYA_4002_MONOMER or MetaCyc_GHYA_4003_MONOMER or MetaCyc_GHYA_4004_MONOMER or MetaCyc_GHYA_4005_MONOMER or MetaCyc_GHYA_4006_MONOMER or MetaCyc_GHYA_4007_MONOMER or MetaCyc_GHYA_4008_MONOMER or MetaCyc_GHYA_4009_MONOMER or MetaCyc_GHYA_4972_MONOMER

307. MNXR62017_i, EC 2.3.1.39
   H(+) + holo-[acyl-carrier protein] + malonyl-CoA <-> CoA + a malonyl-[acp]  (intracellular)
   Genes: MetaCyc_GHYA_757_MONOMER

308. MNXR62388_i, EC 2.3.1.180
   a 3-oxo-glutaryl-[acp] methyl ester + CoA + CO(2) <-> a malonyl-[acp] + malonyl-CoA methyl ester  (intracellular)

309. MNXR36778_i, EC 2.3.1.179
   a 3-oxo-cis-vaccenoyl-[acp] + CO(2) + holo-[acyl-carrier protein] <-> a palmitoleoyl-[acp] + a malonyl-[acp]  (intracellular)

310. MNXR63514_i, EC 1.14.99.-
   2 H2O + a palmitoleoyl-[acp] + an oxidized electron acceptor <-> AH2 + dioxygen + a palmitoyl-[acp]  (intracellular)

311. MNXR62671_i, EC 1.3.99.-
   AH2 + 3-oxocholest-4,24-dien-26-oyl-CoA <-> 3-oxocholest-4-en-26-oyl-CoA + an oxidized electron acceptor  (intracellular)

312. MNXR62670_i, EC 6.2.1.3
   2 H(+) + 3-oxocholest-4-en-26-oate + CoA + ATP <-> diphosphate(3-) + AMP + 3-oxocholest-4-en-26-oyl-CoA  (intracellular)
   Genes: MetaCyc_GHYA_3840_MONOMER

313. GTP:GTP guanylyltransferase, EC 2.7.7.65
   2 diphosphate(3-) + c-di-GMP(2-) <-> 2 GTP  (intracellular)
   Genes: MetaCyc_GHYA_810_MONOMER or MetaCyc_GHYA_1157_MONOMER or MetaCyc_GHYA_1472_MONOMER or MetaCyc_GHYA_3462_MONOMER or MetaCyc_GHYA_3613_MONOMER or MetaCyc_GHYA_4263_MONOMER

314. ATP:2,3-dihydroxybenzoate adenylyltransferase, EC 2.7.7.58
   H(+) + ATP + 2,3-dihydroxybenzoate <-> diphosphate(3-) + 2,3-dihydroxybenzoyl 5'-adenylate(1-)  (intracellular)
   Genes: MetaCyc_GHYA_1831_MONOMER

315. MNXR21147_i
   AMP + 2,3-dihydroxybenzoate-VibB <-> 2,3-dihydroxybenzoyl 5'-adenylate(1-) + a VibB aryl-carrier protein  (intracellular)

316. MNXR21145_i
   2 H2O + dihydroxyphenyl-5-methyloxazoline-VibF + a VibB aryl-carrier protein <-> L-threonine zwitterion + 2,3-dihydroxybenzoate-VibB + a NRPS VibF  (intracellular)

317. MNXR21146_i
   bis(3-azaniumylpropyl)azanium + 2,3-dihydroxybenzoate-VibB <-> norspermidine-2,3-dihydroxybenzoate + H2O + a VibB aryl-carrier protein  (intracellular)

318. MNXR21148_i
   norspermidine-2,3-dihydroxybenzoate + dihydroxyphenyl-5-methyloxazoline-VibF <-> dihydroxyphenyl-5-methyloxazoline-norspermidine-2,3-dihydroxybenzoate + a NRPS VibF  (intracellular)

319. MNXR21149_i
   vibriobactin + a NRPS VibF <-> dihydroxyphenyl-5-methyloxazoline-norspermidine-2,3-dihydroxybenzoate + dihydroxyphenyl-5-methyloxazoline-VibF  (intracellular)

320. geranylgeranyl-diphosphate:geranylgeranyl-diphosphate geranylgeranyltransferase, EC 2.5.1.-, 2.5.1.99
   2 Geranylgeranyl diphosphate <-> 2 diphosphate(3-) + all-trans-phytoene  (intracellular)
   Genes: MetaCyc_GHYA_2734_MONOMER

321. MNXR62927_i, EC 2.5.1.32
   2 trans,trans,cis-Geranylgeranyl diphosphate <-> 2 diphosphate(3-) + 15-cis-phytoene  (intracellular)
   Genes: MetaCyc_GHYA_2734_MONOMER

322. diphosphate phosphohydrolase, EC 3.6.1.1
   H(+) + 2 phosphate <-> diphosphate(3-) + H2O  (intracellular)
   Genes: MetaCyc_GHYA_1739_MONOMER

323. MNXR21397_i, EC 6.3.1.-
   H(+) + diphosphate(3-) + N-acetylmuramoyl-L-alanyl-D-isoglutaminyl-N-(β-D-asparaginyl)-L-lysyl-D-alanyl-D-alanine-diphosphoundecaprenyl-N-acetylglucosamine + AMP <-> N-acetylmuramoyl-L-alanyl-D-isoglutaminyl-N-(β-D-asparatyl)-L-lysyl-D-alanyl-D-alanine-diphosphoundecaprenyl-N-acetylglucosamine + NH4(+) + ATP  (intracellular)
   Genes: MetaCyc_GHYA_3396_MONOMER or MetaCyc_GHYA_4047_MONOMER

324. Monocarboxylic acid amide amidohydrolase, EC 3.5.1.4
   H2O + monocarboxylic acid amide <-> H(+) + NH4(+) + fatty acid anion  (intracellular)
   Genes: MetaCyc_GHYA_4027_MONOMER

325. MNXR63417_i, EC 3.1.2.14
   H2O + acyl-[acyl-carrier protein] <-> fatty acid anion + holo-[acyl-carrier protein]  (intracellular)
   Genes: MetaCyc_GHYA_1914_MONOMER or MetaCyc_GHYA_2445_MONOMER or MetaCyc_GHYA_4016_MONOMER

326. Acyl phosphate phosphohydrolase, EC 3.6.1.7
   H(+) + fatty acid anion + phosphate <-> acyl monophosphate + H2O  (intracellular)
   Genes: MetaCyc_GHYA_3480_MONOMER

327. Carboxylic-ester hydrolase, EC 3.1.1.1
   H(+) + fatty acid anion + a primary alcohol <-> carboxylic ester + H2O  (intracellular)
   Genes: MetaCyc_GHYA_2717_MONOMER or MetaCyc_GHYA_2949_MONOMER or MetaCyc_GHYA_4842_MONOMER

328. MNXR62745_i, EC 3.1.2.14
   H2O + a docosapentaenoyl [acp] <-> all-cis-7,10,13,16,19-docosapentaenoate + holo-[acyl-carrier protein]  (intracellular)
   Genes: MetaCyc_GHYA_1914_MONOMER or MetaCyc_GHYA_2445_MONOMER or MetaCyc_GHYA_4016_MONOMER

329. MNXR36854_i, EC 3.1.2.14
   H2O + an oleoyl-[acp] <-> oleate + holo-[acyl-carrier protein]  (intracellular)
   Genes: MetaCyc_GHYA_1914_MONOMER or MetaCyc_GHYA_2445_MONOMER or MetaCyc_GHYA_4016_MONOMER

330. MNXR37201_i, EC 2.3.1.-
   holo-[acyl-carrier protein] + Kdo2-lipid A(6-) <-> (KDO)2-(lauroyl)-lipid IVA + a myristoyl-[acp]  (intracellular)
   Genes: MetaCyc_GHYA_3405_MONOMER or MetaCyc_GHYA_3571_MONOMER

331. MNXR23953_i, EC 1.3.1.9
   H(+) + NADH(2-) + a trans tetradec-2-enoyl-[acp] <-> a myristoyl-[acp] + NAD(+)  (intracellular)

332. MNXR37325_i, EC 3.1.2.14
   H2O + a myristoyl-[acp] <-> myristate + holo-[acyl-carrier protein]  (intracellular)
   Genes: MetaCyc_GHYA_1914_MONOMER or MetaCyc_GHYA_2445_MONOMER or MetaCyc_GHYA_4016_MONOMER

333. MNXR63775_i, EC 3.1.2.14
   H2O + a stearoyl-[acp] <-> H(+) + stearate + holo-[acyl-carrier protein]  (intracellular)
   Genes: MetaCyc_GHYA_1914_MONOMER or MetaCyc_GHYA_2445_MONOMER or MetaCyc_GHYA_4016_MONOMER

334. MNXR37889_i, EC 3.1.2.14
   petroselinate + holo-[acyl-carrier protein] <-> a petroselinoyl-[acp] + H2O  (intracellular)

335. MNXR62724_i, EC 3.1.2.14
   H2O + a dihomo γ linolenoyl [acp] <-> H(+) + all-cis-icosa-8,11,14-trienoate + holo-[acyl-carrier protein]  (intracellular)
   Genes: MetaCyc_GHYA_1914_MONOMER or MetaCyc_GHYA_2445_MONOMER or MetaCyc_GHYA_4016_MONOMER

336. MNXR37790_i
   a 3-oxo-petroslinoyl-[acp] + CO(2) + holo-[acyl-carrier protein] <-> a Δ4-hexadecenoyl-[acp] + a malonyl-[acp]  (intracellular)

337. MNXR63989_i, EC 2.3.1.181
   an octanoyl-[acp] + lipoylprotein <-> a [lipoyl-carrier protein] N6-octanoyl-L-lysine + holo-[acyl-carrier protein]  (intracellular)
   Genes: MetaCyc_GHYA_460_MONOMER

338. MNXR63990_i, EC 2.8.1.8
   2 5'-deoxyadenosine + 2 L-methionine zwitterion + a [lipoyl-carrier protein] N6-lipoyl-L-lysine <-> 2 S-adenosyl-L-methionine + a [lipoyl-carrier protein] N6-octanoyl-L-lysine + 2 hydrogen sulfide  (intracellular)
   Genes: MetaCyc_GHYA_186_MONOMER or MetaCyc_GHYA_907_MONOMER

339. MNXR63877_i
   ATP + octanoate + lipoylprotein <-> diphosphate(3-) + AMP + a [lipoyl-carrier protein] N6-octanoyl-L-lysine  (intracellular)

340. MNXR63715_i, EC 2.5.1.39
   4-hydroxybenzoate + all-trans-Heptaprenyl diphosphate <-> diphosphate(3-) + 3-heptaprenyl-4-hydroxybenzoate  (intracellular)
   Genes: MetaCyc_GHYA_1745_MONOMER

341. MNXR56197_i, EC 2.5.1.39
   H(+) + diphosphate(3-) + 3-decaprenyl-4-hydroxybenzoate <-> 4-hydroxybenzoate + all-trans-decaprenyl diphosphate  (intracellular)
   Genes: MetaCyc_GHYA_1745_MONOMER

342. MNXR21421_i, EC 2.5.1.39
   4-hydroxybenzoate + a polyisoprenyl diphosphate <-> diphosphate(3-) + a 4-hydroxy-3-polyprenylbenzoate  (intracellular)
   Genes: MetaCyc_GHYA_1745_MONOMER

343. MNXR62071_i, EC 2.7.7.19
   ATP + messenger RNA <-> diphosphate(3-) + messenger RNA  (intracellular)
   Genes: MetaCyc_GHYA_267_MONOMER or MetaCyc_GHYA_2643_MONOMER

344. MNXR14612_i, EC 2.7.7.48, 2.7.7.6
   diphosphate(3-) + RNA <-> RNA + ribonucleoside triphosphate  (intracellular)
   Genes: MetaCyc_GHYA_245_MONOMER or MetaCyc_GHYA_247_MONOMER or MetaCyc_GHYA_5003_MONOMER

345. MNXR17217_i, EC 2.7.7.56, 2.7.7.8
   RNA + ribonucleoside diphosphate <-> RNA + phosphate  (intracellular)
   Genes: MetaCyc_GHYA_3922_MONOMER

346. ATP:nucleoside-diphosphate phosphotransferase, EC 2.7.4.6
   H(+) + ATP + ribonucleoside diphosphate <-> ribonucleoside triphosphate + ADP  (intracellular)
   Genes: MetaCyc_GHYA_4271_MONOMER

347. 2'-Deoxyribonucleoside triphosphate:oxydized-thioredoxin 2'-oxidoreductase, EC 1.17.4.2
   thioredoxin + ribonucleoside triphosphate <-> thioredoxin disulfide + H2O + 2'-deoxyribonucleoside triphosphate  (intracellular)
   Genes: MetaCyc_GHYA_4824_MONOMER

348. O3-acetyl-L-serine:thiosulfate 2-amino-2-carboxyethyltransferase (reducing, L-cysteine-forming), EC 2.5.1.47, 2.5.1.49, 4.2.99.8
   H(+) + thioredoxin + trioxidosulfanidosulfate(1-) + O-acetyl-L-serine zwitterion <-> thioredoxin disulfide + acetate + L-cysteine zwitterion + HSO(3)(-)  (intracellular)
   Genes: Haur_1863 or Haur_3334 or Haur_0927

349. citrate oxaloacetate-lyase (forming acetate from the pro-S carboxymethyl group of citrate), EC 4.1.3.6
   citrate <-> acetate + oxaloacetate  (intracellular)
   Genes: Haur_3189 or Haur_2007 or Haur_2031 or Haur_4145 or Haur_4146 or MetaCyc_GHYA_3224_MONOMER

350. MNXR36842_i, EC 3.1.1.72
   H2O + acetylxylan <-> acetate + xylan  (intracellular)
   Genes: MetaCyc_GHYA_900_MONOMER

351. MNXR37949_i, EC 3.2.1.177
   H2O + xylan <-> alpha-D-xylose  (intracellular)
   Genes: MetaCyc_GHYA_1268_MONOMER

352. MNXR22119_i, EC 3.2.1.177
   beta-D-glucose + alpha-D-xylose <-> isoprimeverose + H2O  (intracellular)
   Genes: MetaCyc_GHYA_1268_MONOMER

353. MNXR20229_i, EC 2.8.3.10
   citrate + a [citrate-lyase] (acetyl form) <-> a [citrate-lyase] (citryl form) + acetate  (intracellular)
   Genes: MetaCyc_GHYA_3224_MONOMER

354. MNXR20228_i, EC 4.1.3.34
   oxaloacetate + a [citrate-lyase] (acetyl form) <-> a [citrate-lyase] (citryl form)  (intracellular)
   Genes: MetaCyc_GHYA_3224_MONOMER

355. O3-Acetyl-L-serine acetate-lyase (adding hydrogen sulfide), EC 2.5.1.47
   2 H(+) + acetate + L-selenocysteine zwitterion <-> H(+) + O-acetyl-L-serine zwitterion + hydrogen selenide  (intracellular)
   Genes: MetaCyc_GHYA_3371_MONOMER or MetaCyc_GHYA_1892_MONOMER

356. MNXR32316_i, EC 2.1.1.152
   H(+) + S-adenosyl-L-homocysteine + acetate + precorrin-6A <-> precorrin-5(8-) + S-adenosyl-L-methionine + H2O  (intracellular)

357. MNXR19361_i, EC 2.1.1.77
   H(+) + S-adenosyl-L-homocysteine + a protein L-β-isoaspartate α-methyl ester <-> S-adenosyl-L-methionine + a [protein]-L-β-isoaspartate  (intracellular)
   Genes: MetaCyc_GHYA_1954_MONOMER

358. MNXR710_i, EC 2.1.1.163
   H(+) + S-adenosyl-L-homocysteine + menaquinol-8 <-> S-adenosyl-L-methionine + 2-demethylmenaquinol-8  (intracellular)
   Genes: MetaCyc_GHYA_5150_MONOMER or MetaCyc_GHYA_2050_MONOMER or MetaCyc_GHYA_4383_MONOMER

359. MNXR57577_i, EC 4.1.99.17
   3 H(+) + 5'-deoxyadenosine + formate + L-methionine zwitterion + 4-amino-2-methyl-5-phosphonatomethylpyrimidine(2-) + carbon monoxide <-> S-adenosyl-L-methionine + 5-amino-1-(5-phosphonato-D-ribosyl)imidazol-3-ium  (intracellular)

360. MNXR24120_i, EC 2.4.99.17
   2 H(+) + an epoxyqueuosine34 in tRNA + adenine + L-methionine zwitterion <-> a 7-aminomethyl-7-deazaguanosine34 in tRNA + S-adenosyl-L-methionine  (intracellular)
   Genes: MetaCyc_GHYA_2811_MONOMER or MetaCyc_GHYA_2826_MONOMER

361. MNXR63854_i, EC 2.4.2.29
   7-ammoniomethyl-7-deazaguanine + a guanine34 in tRNA <-> a 7-aminomethyl-7-deazaguanosine34 in tRNA + guanine  (intracellular)
   Genes: MetaCyc_GHYA_641_MONOMER

362. MNXR62085_i, EC 2.4.2.29
   H(+) + queuine + a guanine34 in tRNA <-> guanine + queuosine at position 34 of a tRNA  (intracellular)
   Genes: MetaCyc_GHYA_641_MONOMER

363. MNXR49556_i
   an epoxyqueuosine34 in tRNA <-> queuosine at position 34 of a tRNA  (intracellular)
   Genes: MetaCyc_GHYA_3074_MONOMER

364. MNXR24172_i, EC 3.2.2.1
   H2O + guanosine <-> aldehydo-D-ribose + guanine  (intracellular)

365. MNXR20082_i, EC 3.2.2.7
   H2O + adenosine <-> adenine + aldehydo-D-ribose  (intracellular)

366. MNXR6175_i, EC 3.2.2.3
   H2O + uridine <-> uracil + aldehydo-D-ribose  (intracellular)

367. MNXR5507_i, EC 3.2.2.-
   H2O + cytidine <-> aldehydo-D-ribose + cytosine  (intracellular)

368. MNXR24255_i
   beta-D-ribose <-> aldehydo-D-ribose  (intracellular)

369. MNXR24137_i, EC 3.2.2.27
   uracil + an AP(apurinic or apyrimidinic) site created by glycosylic bond cleavage <-> a DNA with uracil  (intracellular)
   Genes: MetaCyc_GHYA_3742_MONOMER or MetaCyc_GHYA_4603_MONOMER

370. MNXR1632_i, EC 2.1.1.64
   H(+) + S-adenosyl-L-homocysteine + ubiquinol-8 <-> S-adenosyl-L-methionine + 3-demethylubiquinol-8  (intracellular)

371. S-adenosyl-L-methionine:uroporphyrinogen-III C-methyltransferase, EC 2.1.1.107
   H(+) + S-adenosyl-L-homocysteine + precorrin-1(8-) <-> S-adenosyl-L-methionine + uroporphyrinogen III(8-)  (intracellular)
   Genes: MetaCyc_GHYA_1772_MONOMER

372. MNXR49698_i, EC 2.1.1.-
   S-adenosyl-L-homocysteine + a methylated methyl acceptor <-> S-adenosyl-L-methionine + a demethylated methyl acceptor  (intracellular)

373. MNXR24116_i
   H(+) + S-adenosyl-L-homocysteine + a [protein]-N5-methyl-L-glutamine <-> S-adenosyl-L-methionine + a [protein]-L-glutamine  (intracellular)
   Genes: MetaCyc_GHYA_270_MONOMER

374. R02961, EC 2.1.1.72
   H(+) + DNA-6-Methyl-Amino-Purines + S-adenosyl-L-homocysteine <-> DNA-Adenines + S-adenosyl-L-methionine  (intracellular)
   Genes: MetaCyc_GHYA_321_MONOMER or MetaCyc_GHYA_4107_MONOMER or MetaCyc_GHYA_4594_MONOMER